A KEGG organism pathway
Organism: Aristophania vespae (Prokaryotes > Bacteria > Alphaproteobacteria > Aristophania)
Projected from a reference pathway through KEGG orthologs, so not all of it need apply to this organism.

Reaction sequence 1 (genes listed for only part of it):
Step 1: D-Fructose 6-phosphate <=> D-Mannose 6-phosphate. D-Mannose 6-phosphate <=> D-Fructose 6-phosphate (R00772, EC 5.3.1.8). Catalysed by mannose-1-phosphate guanylyltransferase / mannose-6-phosphate isomerase: GT348_01505.
Step 2: D-Mannose 6-phosphate <=> D-Mannose 1-phosphate. Reaction R01818. No gene is listed for this step.
Step 3: D-Mannose 1-phosphate => GDP-mannose. GTP + D-Mannose 1-phosphate <=> Diphosphate + GDP-mannose (R00885, EC 2.7.7.13). Catalysed by mannose-1-phosphate guanylyltransferase / mannose-6-phosphate isomerase: GT348_01505.

Further reactions:
- D-Fructose => D-Fructose 6-phosphate. ATP + D-Fructose <=> ADP + D-Fructose 6-phosphate (R00760, EC 2.7.1.4). Catalysed by fructokinase: GT348_08615.
- D-Fructose 1,6-bisphosphate => D-Fructose 6-phosphate. D-Fructose 1,6-bisphosphate + H2O <=> D-Fructose 6-phosphate + Orthophosphate (R00762, EC 3.1.3.11). Catalysed by fructose-1,6-bisphosphatase II / sedoheptulose-1,7-bisphosphatase: glpX (GT348_07665).
- D-Fructose 1,6-bisphosphate <=> D-Glyceraldehyde 3-phosphate. D-Fructose 1,6-bisphosphate <=> Glycerone phosphate + D-Glyceraldehyde 3-phosphate (R01068, EC 4.1.2.13). Catalysed by fructose-bisphosphate aldolase, class II: fbaA (GT348_00375).
- D-Glyceraldehyde 3-phosphate <=> Glycerone phosphate (R01015, EC 5.3.1.1). Catalysed by triosephosphate isomerase (TIM): GT348_03560.
- D-Fructose 1-phosphate <=> Glycerone phosphate + D-Glyceraldehyde (R02568, EC 4.1.2.13). Catalysed by fructose-bisphosphate aldolase, class II: fbaA.
- Fructan => D-Fructose. Fructan(n+1) + H2O <=> D-Fructose + Fructan(n) (R00879, EC 3.2.1.80). Catalysed by fructan beta-fructosidase: GT348_08230.
- L-Sorbose => D-Sorbitol. D-Sorbitol + FAD <=> FADH2 + L-Sorbose (R02925, EC 1.1.99.21). Catalysed by D-sorbitol/glycerol dehydrogenase (acceptor) large subunit: GT348_04525.
- D-Allose 6-phosphate <=> D-Allulose 6-phosphate (R09030, EC 5.3.1.6). Catalysed by ribose 5-phosphate isomerase B: rpiB (GT348_01910).

This pathway is Fructose and mannose metabolism - Aristophania vespae.
KEGG pathway bomb00051
Class: Metabolism > Carbohydrate metabolism
